# Nicotinate and nicotinamide metabolism - Polymorphospora rubra
KEGG pathway pry00760
Organism: Polymorphospora rubra (Prokaryotes > Bacteria > Actinomycetota > Polymorphospora)
Derived from the reference map by orthology, which does not show that the pathway is active here.
Class: Metabolism > Metabolism of cofactors and vitamins

[NAD biosynthesis, aspartate => quinolinate => NAD (module M00115, complete in this genome)]
Step 1: L-Aspartate => Iminoaspartate. L-Aspartate + Oxygen <=> Iminoaspartate + Hydrogen peroxide (R00481, EC 1.4.3.16). Catalysed by L-aspartate oxidase: nadB (Prubr_30100).
Step 2: Iminoaspartate => Quinolinate. Quinolinate + 2 H2O + Orthophosphate <=> Iminoaspartate + Glycerone phosphate (R04292, EC 2.5.1.72). Catalysed by quinolinate synthase: nadA (Prubr_04930).
Step 3: Quinolinate => Nicotinate D-ribonucleotide. Nicotinate D-ribonucleotide + Diphosphate + CO2 <=> Quinolinate + 5-Phospho-alpha-D-ribose 1-diphosphate (R03348, EC 2.4.2.19). Catalysed by nicotinate-nucleotide pyrophosphorylase (carboxylating): Prubr_30110.
Step 4: Nicotinate D-ribonucleotide <=> Deamino-NAD+. ATP + Nicotinate D-ribonucleotide <=> Diphosphate + Deamino-NAD+ (R03005, EC 2.7.7.18). Catalysed by nicotinate-nucleotide adenylyltransferase: nadD (Prubr_08390).
Step 5: Deamino-NAD+ => NAD+. ATP + Deamino-NAD+ + L-Glutamine + H2O <=> AMP + Diphosphate + NAD+ + L-Glutamate (R00257, EC 6.3.5.1). Catalysed by NAD+ synthase (glutamine-hydrolysing): Prubr_05520.

[Further reactions]
  Succinate semialdehyde => Succinate. Succinate semialdehyde + NAD+ + H2O <=> Succinate + NADH + H+ (R00713, EC 1.2.1.16). Catalysed by succinate-semialdehyde dehydrogenase / glutarate-semialdehyde dehydrogenase: Prubr_37870, Prubr_47620.
  Succinate semialdehyde => Succinate. Succinate semialdehyde + NADP+ + H2O <=> Succinate + NADPH + H+ (R00714, EC 1.2.1.16, 1.2.1.79). Catalysed by succinate-semialdehyde dehydrogenase / glutarate-semialdehyde dehydrogenase: Prubr_37870, Prubr_47620.
  Nicotinate D-ribonucleotide <=> Nicotinate. Nicotinate D-ribonucleotide + Diphosphate + ADP + Orthophosphate <=> Nicotinate + 5-Phospho-alpha-D-ribose 1-diphosphate + ATP + H2O + H+ (R01724, EC 6.3.4.21). Catalysed by nicotinate phosphoribosyltransferase: pncB (Prubr_12330).
  Nicotinate D-ribonucleotide => Nicotinate D-ribonucleoside. Nicotinate D-ribonucleotide + H2O <=> Nicotinate D-ribonucleoside + Orthophosphate (R03346, EC 3.1.3.5). Catalysed by 5'-nucleotidase: Prubr_20580; 5'-nucleotidase: Prubr_01720; 5'/3'-nucleotidase: surE (Prubr_71010).
  Nicotinate D-ribonucleoside <=> Nicotinate. Nicotinate D-ribonucleoside + Orthophosphate <=> Nicotinate + alpha-D-Ribose 1-phosphate + H+ (R02295, EC 2.4.2.1). Catalysed by purine-nucleoside phosphorylase: deoD (Prubr_28900).
  Deamino-NAD+ => Nicotinate D-ribonucleotide. Deamino-NAD+ + H2O <=> AMP + Nicotinate D-ribonucleotide (R03004, EC 3.6.1.22). Catalysed by NAD+ diphosphatase: Prubr_14430, Prubr_35050.
  Nicotinamide => Nicotinate. Nicotinamide + H2O <=> Nicotinate + Ammonia (R01268, EC 3.5.1.19). Catalysed by nicotinamidase/pyrazinamidase: Prubr_12340.
  NAD+ => Nicotinamide D-ribonucleotide. NAD+ + H2O <=> AMP + Nicotinamide D-ribonucleotide (R00103, EC 3.6.1.22). Catalysed by NAD+ diphosphatase: Prubr_14430, Prubr_35050.
  Nicotinamide D-ribonucleotide <=> NAD+. ATP + Nicotinamide D-ribonucleotide <=> Diphosphate + NAD+ (R00137, EC 2.7.7.18). Catalysed by nicotinate-nucleotide adenylyltransferase: nadD.
  NAD+ => NADP+. ATP + NAD+ <=> ADP + NADP+ (R00104, EC 2.7.1.23). Catalysed by NAD+ kinase: Prubr_49680, nadK (Prubr_66940).
  NAD+ => Nicotinamide. NAD+ + Histone N6-acetyl-L-lysine + H2O <=> Nicotinamide + Histone-L-lysine + O-Acetyl-ADP-ribose + H+ (R10633, EC 2.3.1.286). Catalysed by NAD-dependent protein deacetylase/lipoamidase: cobB2 (Prubr_09560), cobB1 (Prubr_63670).
  NAD+ => Nicotinamide. NAD+ + Protein N6-acetyl-L-lysine + H2O <=> Nicotinamide + Protein lysine + O-Acetyl-ADP-ribose + H+ (R10634, EC 2.3.1.286). Catalysed by NAD-dependent protein deacetylase/lipoamidase: cobB2, cobB1.
  Nicotinamide D-ribonucleotide => Nicotinate D-ribonucleotide. Nicotinamide D-ribonucleotide + H2O <=> Nicotinate D-ribonucleotide + Ammonia (R02322, EC 3.5.1.42). Catalysed by nicotinamide-nucleotide amidase: Prubr_40870.
  Nicotinamide D-ribonucleotide => Nicotinamide-beta-riboside. Nicotinamide D-ribonucleotide + H2O <=> Nicotinamide-beta-riboside + Orthophosphate (R02323, EC 3.1.3.5). Catalysed by 5'-nucleotidase: Prubr_20580; 5'-nucleotidase: Prubr_01720; 5'/3'-nucleotidase: surE.
  Nicotinamide-beta-riboside <=> Nicotinamide. Nicotinamide-beta-riboside + Orthophosphate <=> Nicotinamide + alpha-D-Ribose 1-phosphate (R02294, EC 2.4.2.1). Catalysed by purine-nucleoside phosphorylase: deoD.

[Compounds on the reference map, across all species]
NAD+; NADP+; Pyruvate; Succinate; L-Aspartate; Glycerone phosphate; Fumarate; Nicotinamide; Propanoate; Succinate semialdehyde; Nicotinate; 4-Aminobutanoate; Nicotinamide D-ribonucleotide; Nicotine; Deamino-NAD+; 2,3-Dimethylmaleate; 6-Hydroxynicotinate; (S)-6-Hydroxynicotine; 2,5-Dihydroxypyridine; Nicotinate D-ribonucleotide; 6-Hydroxypseudooxynicotine; Maleic acid; Maleamate; Methylitaconate; 1-Methylnicotinamide; 2-Methyleneglutarate; (R)-6-Hydroxynicotine; 2,6-Dihydroxypyridine; Nicotinamide-beta-riboside; 2,3,6-Trihydroxypyridine; (2R,3S)-2,3-Dimethylmalate; Quinolinate; 6-Oxo-1,4,5,6-tetrahydronicotinate; Nicotinurate; Iminoaspartate; Nicotinate D-ribonucleoside; N1-Methyl-2-pyridone-5-carboxamide; N1-Methyl-4-pyridone-5-carboxamide; 1-Methylpyrrolinium; 2,6-Dihydroxynicotinate; 2,6-Dihydroxypseudooxynicotine; 4-Methylaminobutyrate; 2,6-Dihydroxy-N-methylmyosmine; Blue pigment; 2-Formylglutarate; (R)-Nicotine; (S)-2-(Hydroxymethyl)glutarate; N-Formylmaleamic acid; 4-Oxo-1-(3-pyridyl)-1-butanone; 3-Succinoylpyridine; 6-Hydroxy-3-succinoylpyridine; Pseudooxynicotine; 3,3'-Bipyridine-2,2',5,5',6,6'-hexol; 5-(N-Methyl-4,5-dihydro-1H-pyrrol-2-yl)pyridin-2-ol; N-Methylmyosmine

[Modules complete in this genome]
  NAD biosynthesis, aspartate => quinolinate => NAD (M00115)

[Related pathways]
  Citrate cycle (TCA cycle); Alanine, aspartate and glutamate metabolism; Tryptophan metabolism; Pyruvate metabolism; C5-Branched dibasic acid metabolism
